Organism: Mesorhizobium helmanticense. Proteins placed by automatic annotation (unreviewed entries).

Member: thymidylate synthase (EC 2.1.1.45). Genes: thyA (C9427_17765, A0A2T4ITT0)
  dUMP + (6R)-5,10-methylene-5,6,7,8-tetrahydrofolate = 7,8-dihydrofolate + dTMP [RHEA:12104]

Pathway: dTTP biosynthesis (pyrimidine metabolism) in Mesorhizobium helmanticense.
